Target: PELI3
Organism: Homo sapiens
Evidence: text mining, prediction, high-throughput screens or automatic expansion of pathway diagrams; not curated as such by hand
Identifier: Q8N2H9
Protein name: E3 ubiquitin-protein ligase pellino homolog 3

Text-mined or predicted regulation:
- Transcription factors without a cited paper, each regulates transcription of PELI3: CTCF, EGR1, STAT1, TFAP2C [PAZAR, DoRothEA confidence D]